GDP-mannose metabolism

Organism: Actinidia chinensis
Source: Plant Reactome R-ACH-1119628

Inferred computationally, by protein orthology, from the curated rice pathway; names of forms and residue numbers follow that pathway's proteins.

Part of: Carbohydrate metabolism

Steps in order:

Reaction 1: Mannokinase
Man + ATP => Man6P + ADP
Location: cytosol
Enzyme or catalyst: Homologues of hexokinase 3 (LOC_OS01G71320), mannokinase activity (EC 2.7.1.7)
Where:
  Man = D-mannopyranose
  Man6P = D-mannopyranose 6-phosphate(2-)
  Homologues of hexokinase 3 (LOC_OS01G71320) = any of CEY00_Acc26173, CEY00_Acc32432, CEY00_Acc30363, CEY00_Acc10665
Next: step 3, step 2
Leads on, in another pathway, to: mannose-6-phosphate->fructose-6-phosphate (in Mannose degradation)

Reaction 2: Conversion of F6P to M6P
Fru(6)P => Man6P
Location: cytosol
Enzyme or catalyst: Homologues of mannose-6-phosphate isomerase, mannose-6-phosphate isomerase activity (EC 5.3.1.8)
Where:
  Fru(6)P = beta-D-fructofuranose 6-phosphate(2-)
  Homologues of mannose-6-phosphate isomerase = any of CEY00_Acc30850, CEY00_Acc03996, CEY00_Acc02238
Follows, from another pathway: Conversion of G6P to F6P (in Ascorbate biosynthesis)
Next: step 3

Reaction 3: Conversion of M6P to M1P
Man6P => alpha-D-mannose 1-phosphate
Location: cytosol
Enzyme or catalyst: CEY00_Acc09107, phosphomannomutase activity (EC 5.4.2.8)
Leads on, in another pathway, to: Conversion of M1P to GDP-mannose (in Ascorbate biosynthesis)

Genes (8): CEY00_Acc02238, CEY00_Acc03996, CEY00_Acc09107, CEY00_Acc10665, CEY00_Acc26173, CEY00_Acc30363, CEY00_Acc30850, CEY00_Acc32432